Glutathione biosynthesis in Frigidibacter mobilis

Class: Sulfur metabolism. Proteins placed by automatic annotation (unreviewed entries).

Sub-pathway: glutathione from L-cysteine and L-glutamate
Step 2 of 2: glutathione synthase (EC 6.3.2.3). Genes: gshB (AKL17_0613, A0A161GLI8)
  gamma-L-glutamyl-L-cysteine + glycine + ATP = glutathione + ADP + phosphate + H(+) [RHEA:13557]
